Organism: Ceratophyllum demersum
Source: MapMan bin assignment (PLAZA 5.0)

Genes assigned to this bin (3):
- CDE02G0155
- CDE08G0839
- CDE10G0719

MapMan bin: Lipid metabolism > lipid trafficking > endoplasmic reticulum-plastid lipid transfer > long-chain acyl-CoA synthetase (LACS9)
Identifier: 5.8.2.5
Parent bin: Lipid metabolism > lipid trafficking > endoplasmic reticulum-plastid lipid transfer
